Pathway: Nucleotide excision repair - Bradyrhizobium elkanii
KEGG pathway bel03420
Organism: Bradyrhizobium elkanii (Prokaryotes > Bacteria > Alphaproteobacteria > Bradyrhizobium)
The steps and any description are KEGG's general ones. This genome's genes are matched to them by orthology.
Class: Genetic Information Processing > Replication and repair

Genes
- mfd (BE61_57480): transcription-repair coupling factor [K03723; EC 5.6.2.4]
- BE61_73970: transcription-repair coupling factor [K03723; EC 5.6.2.4]
- uvrA (BE61_26720): excinuclease ABC subunit A [K03701]
- uvrA (BE61_58100): ABC excinuclease subunit A [K03701]
- uvrB (BE61_24080): excinuclease ABC subunit B [K03702]
- uvrC (BE61_82830): excinuclease ABC subunit C [K03703]
- uvrD (BE61_36470): DNA helicase II [K03657; EC 5.6.2.4]
- BE61_51530: DNA helicase II / ATP-dependent DNA helicase PcrA [K03657; EC 5.6.2.4]
- uvrD (BE61_57010): ATP-dependent DNA helicase [K03657; EC 5.6.2.4]
- polA (BE61_90700): DNA polymerase I [K02335; EC 2.7.7.7]
- ligA (BE61_36290): DNA ligase [K01972; EC 6.5.1.2]
